# Butanoate metabolism - Methylosinus trichosporium
KEGG pathway mtw00650
Organism: Methylosinus trichosporium (Prokaryotes > Bacteria > Alphaproteobacteria > Methylosinus)
Derived from the reference map by orthology, which does not show that the pathway is active here.
Class: Metabolism > Carbohydrate metabolism

## Ketone body biosynthesis, acetyl-CoA => acetoacetate/3-hydroxybutyrate/acetone (module M00088, partly present)
1. Acetyl-CoA <=> Acetoacetyl-CoA. 2 Acetyl-CoA <=> CoA + Acetoacetyl-CoA (R00238, EC 2.3.1.9). Catalysed by acetyl-CoA C-acetyltransferase: CQW49_12930, CQW49_15495, CQW49_17750.
2. Acetoacetyl-CoA + Acetyl-CoA => (S)-3-Hydroxy-3-methylglutaryl-CoA. Reaction R01978. No gene is listed for this step.
3. (S)-3-Hydroxy-3-methylglutaryl-CoA => Acetoacetate + Acetyl-CoA. (S)-3-Hydroxy-3-methylglutaryl-CoA <=> Acetyl-CoA + Acetoacetate (R01360, EC 4.1.3.4). Catalysed by hydroxymethylglutaryl-CoA lyase: CQW49_12940.
4. Acetoacetate <=> (R)-3-Hydroxybutanoate. (R)-3-Hydroxybutanoate + NAD+ <=> Acetoacetate + NADH + H+ (R01361, EC 1.1.1.30). Catalysed by 3-hydroxybutyrate dehydrogenase: CQW49_03370.
5. From the product of step 3: Acetoacetate => Acetone. Acetoacetate <=> Acetone + CO2 (R01366, EC 4.1.1.4). Catalysed by acetoacetate decarboxylase: CQW49_20700.

## Further reactions
* Succinate semialdehyde => Succinate. Succinate semialdehyde + NAD+ + H2O <=> Succinate + NADH + H+ (R00713, EC 1.2.1.16). Catalysed by succinate-semialdehyde dehydrogenase / glutarate-semialdehyde dehydrogenase: gabD (CQW49_06105).
* Succinate semialdehyde => Succinate. Succinate semialdehyde + NADP+ + H2O <=> Succinate + NADPH + H+ (R00714, EC 1.2.1.16, 1.2.1.79). Catalysed by succinate-semialdehyde dehydrogenase / glutarate-semialdehyde dehydrogenase: gabD.
* Acetoacetate => Acetoacetyl-CoA. ATP + Acetoacetate + CoA <=> AMP + Diphosphate + Acetoacetyl-CoA (R01357, EC 6.2.1.16). Catalysed by acetoacetyl-CoA synthetase: CQW49_20795.
* Succinate <=> Fumarate. Quinone + Succinate <=> Hydroquinone + Fumarate (R02164, EC 1.3.5.1). Catalysed by succinate dehydrogenase flavoprotein subunit: CQW49_10810; succinate dehydrogenase iron-sulfur subunit: CQW49_10825, CQW49_22875; succinate dehydrogenase cytochrome b subunit: sdhC (CQW49_10800), sdhC (CQW49_22880); succinate dehydrogenase membrane anchor subunit: sdhD (CQW49_10805), sdhD (CQW49_22885).
* Pyruvate => (S)-2-Acetolactate. (S)-2-Acetolactate + CO2 <=> 2 Pyruvate (R00226, EC 2.2.1.6). Catalysed by acetolactate synthase I/II/III large subunit: CQW49_06820; acetolactate synthase I/III small subunit: CQW49_06815.
* Crotonoyl-CoA <=> (S)-3-Hydroxybutanoyl-CoA. (S)-3-Hydroxybutanoyl-CoA <=> Crotonoyl-CoA + H2O (R03026, EC 4.2.1.17). Catalysed by enoyl-CoA hydratase: CQW49_21250; 3-hydroxyacyl-CoA dehydrogenase / enoyl-CoA hydratase / 3-hydroxybutyryl-CoA epimerase: CQW49_15500.
* (S)-3-Hydroxybutanoyl-CoA <=> Acetoacetyl-CoA. (S)-3-Hydroxybutanoyl-CoA + NAD+ <=> Acetoacetyl-CoA + NADH + H+ (R01975, EC 1.1.1.35). Catalysed by 3-hydroxyacyl-CoA dehydrogenase / enoyl-CoA hydratase / 3-hydroxybutyryl-CoA epimerase: CQW49_15500.
* (S)-3-Hydroxybutanoyl-CoA <=> Acetoacetyl-CoA. (S)-3-Hydroxybutanoyl-CoA + NADP+ <=> Acetoacetyl-CoA + NADPH + H+ (R01976, EC 1.1.1.157). Catalysed by 3-hydroxybutyryl-CoA dehydrogenase: CQW49_20240.
* (S)-3-Hydroxybutanoyl-CoA <=> (R)-3-Hydroxybutanoyl-CoA (R03276, EC 5.1.2.3). Catalysed by 3-hydroxyacyl-CoA dehydrogenase / enoyl-CoA hydratase / 3-hydroxybutyryl-CoA epimerase: CQW49_15500.
* (R)-3-Hydroxybutanoyl-CoA <=> Acetoacetyl-CoA. (R)-3-Hydroxybutanoyl-CoA + NADP+ <=> Acetoacetyl-CoA + NADPH + H+ (R01977, EC 1.1.1.36). Catalysed by acetoacetyl-CoA reductase: CQW49_17745.
* (R)-3-Hydroxybutanoyl-CoA <=> Crotonoyl-CoA. (R)-3-Hydroxybutanoyl-CoA <=> Crotonoyl-CoA + H2O (R03027, EC 4.2.1.55). Catalysed by 3-hydroxybutyryl-CoA dehydratase: CQW49_12855.
* (R)-3-Hydroxybutanoyl-CoA <=> Poly-beta-hydroxybutyrate. n (R)-3-Hydroxybutanoyl-CoA <=> Poly-beta-hydroxybutyrate + n CoA (R04254, EC 2.3.1.304). Catalysed by poly[(R)-3-hydroxyalkanoate] polymerase subunit PhaC: CQW49_10945.
* Poly-beta-hydroxybutyrate <=> (R)-3-((R)-3-Hydroxybutanoyloxy)butanoate. Poly-beta-hydroxybutyrate + H2O <=> Poly[(R)-3-hydroxybutanoate]x + (R)-3-((R)-3-Hydroxybutanoyloxy)butanoate (R05118, EC 3.1.1.75). Catalysed by poly(3-hydroxybutyrate) depolymerase: CQW49_05565, CQW49_16675.

## Compounds on the reference map, across all species
Pyruvate; Acetyl-CoA; L-Glutamate; 2-Oxoglutarate; Succinate; Succinyl-CoA; Fumarate; Methanol; Butanoyl-CoA; Acetoacetate; Acetone; Succinate semialdehyde; Butanoic acid; Acetoacetyl-CoA; 4-Aminobutanoate; (S)-3-Hydroxy-3-methylglutaryl-CoA; (R)-Malate; Diacetyl; (R)-Acetoin; Crotonoyl-CoA; 4-Hydroxybutanoic acid; (R)-3-Hydroxybutanoate; (S)-3-Hydroxybutanoyl-CoA; Maleic acid; Butanal; (S)-Acetoin; Propan-2-ol; Vinylacetyl-CoA; Glutaconyl-1-CoA; Butanoylphosphate; 2-Hydroxyglutarate; (R,R)-Butane-2,3-diol; (S,S)-Butane-2,3-diol; 2-Hydroxyglutaryl-CoA; (R)-3-Hydroxybutanoyl-CoA; (R)-3-((R)-3-Hydroxybutanoyloxy)butanoate; (S)-2-Acetolactate; 1-Butanol; Poly-beta-hydroxybutyrate; 3-Butynoate; 3-Butyn-1-al; 3-Butyn-1-ol; 4-Hydroxybutyryl-CoA; Methyl acetate; meso-2,3-Butanediol; Propane; Butane

## Related pathways
* Glycolysis / Gluconeogenesis; Citrate cycle (TCA cycle); Alanine, aspartate and glutamate metabolism; Arginine and proline metabolism; Pyruvate metabolism; Vitamin B6 metabolism
